# Platinum drug resistance - Miniopterus natalensis (Natal long-fingered bat)
KEGG pathway mna01524
Organism: Miniopterus natalensis (Natal long-fingered bat) (Eukaryotes > Animals > Mammals > Chiroptera)
Derived from the reference map by orthology, which does not show that the pathway is active here.
Class: Human Diseases > Drug resistance: antineoplastic

Platinum-based drugs cisplatin, carboplatin and oxaliplatin are widely used in the therapy of solid malignancies, including testicular, ovarian, head and neck, colorectal, bladder and lung cancers. The mechanism of action of Platinum-based drugs involves covalent binding to purine DNA bases, which primarily leads to cellular apoptosis. Their clinical success is, however, limited due to severe side effects and intrinsic or acquired resistance to the treatment. Platinum resistance could arise from decreased drug influx, increased drug efflux, intracellular detoxification by glutathione, etc., decreased binding (e.g., due to high intracellular pH), increased DNA repair, decreased mismatch repair, defective apoptosis, and altered oncogene expression.

Interactions and regulation (reference wiring, genes placed by orthology)
FASLG activates FAS.
FAS activates FADD.
FADD activates CASP8.
CASP8 activates CASP3 and BID.
CASP8 activates ATM and TP53/107538830 [TP53] by phosphorylation.
TP53/107538830 [TP53] induces expression of FAS, BAX, BAK1, PMAIP1 and BBC3 (this link is lost in the disease state).
ATM activates TP53/107538830 [TP53] by phosphorylation.
MDM2 inhibits TP53/107538830 [TP53].
ERBB2 activates PIK3CB group (PIK3CB, PIK3CD, PIK3CA, PIK3R3, PIK3R1, PIK3R2).
ERBB2 indirectly activates MAPK1/MAPK3.
PIK3CB group activates PDPK1.
PDPK1 activates AKT3/AKT2/AKT1.
AKT3/AKT2/AKT1 activates CDKN1A by phosphorylation.
AKT3/AKT2/AKT1 inhibits BAD and CASP9 by phosphorylation.
AKT3/AKT2/AKT1 indirectly activates BIRC2 group (BIRC2, XIAP, BIRC5, 107532418 [BIRC2_3]).
BIRC2 group inhibits CASP3 and CASP9.
CASP9 activates CASP3.
CDKN1A inhibits CASP3 and MAP3K5.
BAD inhibits BCL2L1 and BCL2.
BCL2 inhibits BAX and BAK1.
BCL2L1 inhibits BAX and BAK1.
MAPK1/MAPK3 inhibits BAD by phosphorylation.
CYCS/107533212 [CYC]/107536673 [CYC] binds APAF1.
The complex of APAF1 + CYCS/107533212 [CYC]/107536673 [CYC] activates CASP9.
PMAIP1 inhibits BCL2L1 and BCL2.
BBC3 inhibits BCL2L1 and BCL2.

Genes
MGST1 (107525285): microsomal glutathione S-transferase 1 [K00799; EC 2.5.1.18]
GSTA4 (107525820): glutathione S-transferase A4 [K00799; EC 2.5.1.18]
107525824: glutathione S-transferase alpha-4-like [K00799; EC 2.5.1.18]
107525825: glutathione S-transferase A2-like [K00799; EC 2.5.1.18]
107525831: glutathione S-transferase A2 [K00799; EC 2.5.1.18]
GSTT4 (107530448): glutathione S-transferase theta-4-like [K00799; EC 2.5.1.18]
107530525: glutathione S-transferase theta-1 [K00799; EC 2.5.1.18]
107530526: glutathione S-transferase theta-1-like [K00799; EC 2.5.1.18]
107530527: glutathione S-transferase theta-2B-like [K00799; EC 2.5.1.18]
MGST2 (107534914): microsomal glutathione S-transferase 2 isoform X1 [K00799; EC 2.5.1.18]
GSTO2 (107536433): glutathione S-transferase omega-2-like [K00799; EC 2.5.1.18]
GSTO1 (107536478): glutathione S-transferase omega-1 [K00799; EC 2.5.1.18]
MGST3 (107537949): microsomal glutathione S-transferase 3 [K00799; EC 2.5.1.18]
107545231: glutathione S-transferase Mu 1-like [K00799; EC 2.5.1.18]
GSTM3 (107545232): glutathione S-transferase Mu 3 [K00799; EC 2.5.1.18]
PIK3CB (107532628): phosphatidylinositol 4,5-bisphosphate 3-kinase catalytic subunit beta isoform isoform X1 [K00922; EC 2.7.1.153]
PIK3CD (107538463): phosphatidylinositol 4,5-bisphosphate 3-kinase catalytic subunit delta isoform [K00922; EC 2.7.1.153]
PIK3CA (107541106): phosphatidylinositol 4,5-bisphosphate 3-kinase catalytic subunit alpha isoform [K00922; EC 2.7.1.153]
APAF1 (107545129): apoptotic protease-activating factor 1 isoform X1 [K02084]
BAD (107539805): bcl2-associated agonist of cell death [K02158]
BAX (107531901): apoptosis regulator BAX isoform X1 [K02159]
BCL2 (107545431): apoptosis regulator Bcl-2 [K02161]
CASP3 (107535740): caspase-3 [K02187; EC 3.4.22.56]
REV3L (107540682): DNA polymerase zeta catalytic subunit isoform X1 [K02350; EC 2.7.7.7]
FADD (107542171): FAS-associated death domain protein [K02373]
PIK3R3 (107526728): phosphatidylinositol 3-kinase regulatory subunit gamma [K02649]
PIK3R1 (107529317): phosphatidylinositol 3-kinase regulatory subunit alpha isoform X1 [K02649]
PIK3R2 (107535325): phosphatidylinositol 3-kinase regulatory subunit beta [K02649]
TOP2B (107526366): DNA topoisomerase 2-beta [K03164; EC 5.6.2.2]
TOP2A (107528991): DNA topoisomerase 2-alpha [K03164; EC 5.6.2.2]
POLH (107536912): DNA polymerase eta isoform X1 [K03509; EC 2.7.7.7]
MAPK1 (107530451): mitogen-activated protein kinase 1 [K04371; EC 2.7.11.24]
MAPK3 (107541504): LOW QUALITY PROTEIN: mitogen-activated protein kinase 3 [K04371; EC 2.7.11.24]
FASLG (107543787): tumor necrosis factor ligand superfamily member 6 [K04389]
FAS (107543257): tumor necrosis factor receptor superfamily member 6 [K04390]
CASP8 (107533931): caspase-8 [K04398; EC 3.4.22.61]
CASP9 (107531542): caspase-9 [K04399; EC 3.4.22.62]
MAP3K5 (107530984): mitogen-activated protein kinase kinase kinase 5 [K04426; EC 2.7.11.25]
107538830: LOW QUALITY PROTEIN: cellular tumor antigen p53-like [K04451]
TP53 (107544572): cellular tumor antigen p53 [K04451]
AKT3 (107528331): RAC-gamma serine/threonine-protein kinase isoform X1 [K04456; EC 2.7.11.1]
AKT2 (107534199): RAC-beta serine/threonine-protein kinase isoform X1 [K04456; EC 2.7.11.1]
AKT1 (107542383): RAC-alpha serine/threonine-protein kinase [K04456; EC 2.7.11.1]
BCL2L1 (107527777): bcl-2-like protein 1 [K04570]
XIAP (107524984): E3 ubiquitin-protein ligase XIAP [K04725; EC 2.3.2.27]
BID (107537702): LOW QUALITY PROTEIN: BH3-interacting domain death agonist [K04726]
ATM (107541208): serine-protein kinase ATM isoform X1 [K04728; EC 2.7.11.1]
ERBB2 (107529006): receptor tyrosine-protein kinase erbB-2 [K05083; EC 2.7.10.1]
ABCC2 (107542545): ATP-binding cassette, subfamily C (CFTR/MRP), member 2 [K05666]
PDPK1 (107533364): 3-phosphoinositide-dependent protein kinase 1 [K06276; EC 2.7.11.1]
CDKN1A (107545578): cyclin-dependent kinase inhibitor 1 [K06625]
MDM2 (107526860): E3 ubiquitin-protein ligase Mdm2 isoform X1 [K06643; EC 2.3.2.27]
BIRC5 (107532046): baculoviral IAP repeat-containing protein 5 [K08731]
MLH1 (107526398): DNA mismatch repair protein Mlh1 isoform X1 [K08734]
MSH2 (107544316): DNA mismatch repair protein Msh2 isoform X1 [K08735]
107543706: DNA mismatch repair protein Msh3-like [K08736]
MSH6 (107544300): DNA mismatch repair protein Msh6 [K08737]
107533212: cytochrome c [K08738]
107536673: cytochrome c [K08738]
CYCS (107540285): cytochrome c [K08738]
PMAIP1 (107545406): phorbol-12-myristate-13-acetate-induced protein 1 [K10131]
BBC3 (107540044): bcl-2-binding component 3 [K10132]
BRCA1 (107528909): breast cancer type 1 susceptibility protein isoform X1 [K10605; EC 2.3.2.27]
XPA (107544940): DNA repair protein complementing XP-A cells isoform X1 [K10847]
ERCC1 (107536775): DNA excision repair protein ERCC-1 [K10849]
BAK1 (107541604): bcl-2 homologous antagonist/killer [K14021]
SLC31A1 (107535458): solute carrier family 31 (copper transporter), member 1 [K14686]
BIRC2 (107532417): baculoviral IAP repeat-containing protein 2 [K16060]
107532418: baculoviral IAP repeat-containing protein 3-like [K16060]
ATP7A (107532766): copper-transporting ATPase 1 [K17686; EC 7.2.2.8]
ATP7B (107537556): copper-transporting ATPase 2 [K17686; EC 7.2.2.8]
GSTP1 (107537398): LOW QUALITY PROTEIN: glutathione S-transferase P [K23790; EC 2.5.1.18]
107537399: glutathione S-transferase P [K23790; EC 2.5.1.18]

Related pathways
Nucleotide excision repair; Mismatch repair; ErbB signaling pathway; Cell cycle; p53 signaling pathway; Apoptosis
